RNA processing > pre-mRNA splicing > spliceosome-associated non-snRNP factor activities > splicing factor (SCL28/30/33)
Vanilla planifolia, MapMan bin assignment (PLAZA 5.0)

Identifier: 16.2.6.2
Parent bin: RNA processing > pre-mRNA splicing > spliceosome-associated non-snRNP factor activities

Genes assigned to this bin (4):
HPP92_015936, HPP92_017193, HPP92_017553, HPP92_027339
